Novobiocin biosynthesis - Paludibacter propionicigenes
KEGG pathway ppn00401
Organism: Paludibacter propionicigenes (Prokaryotes > Bacteria > Bacteroidota > Paludibacter)
Genes are placed on KEGG's reference pathway by orthology. The organism may not use every step.
Class: Metabolism > Biosynthesis of other secondary metabolites

Reactions:
  L-Tyrosine <=> 3-(4-Hydroxyphenyl)pyruvate. L-Tyrosine + 2-Oxoglutarate <=> 3-(4-Hydroxyphenyl)pyruvate + L-Glutamate (R00734, EC 2.6.1.1, 2.6.1.9). Catalysed by aspartate aminotransferase: Palpr_2603, Palpr_1065; histidinol-phosphate aminotransferase: Palpr_3041.
